A KEGG organism pathway
Organism: Corynebacterium genitalium (Prokaryotes > Bacteria > Actinomycetota > Corynebacterium)
Genes are placed on KEGG's reference pathway by orthology. The organism may not use every step.

Reaction sequence 1:
(1) L-Serine => O-Acetyl-L-serine. L-Serine + Acetyl-CoA <=> O-Acetyl-L-serine + CoA (R00586, EC 2.3.1.30). Catalysed by serine O-acetyltransferase: cysE (KBP53_09410).
(2) O-Acetyl-L-serine + Hydrogen sulfide => L-Cysteine. O-Acetyl-L-serine + Hydrogen sulfide <=> L-Cysteine + Acetate (R00897, EC 2.5.1.47). Catalysed by cysteine synthase: cysK (KBP53_09405).

Reaction sequence 2 (genes listed for only part of it):
(1) Sulfate <=> Adenylyl sulfate. ATP + Sulfate <=> Diphosphate + Adenylyl sulfate (R00529, EC 2.7.7.4). Catalysed by sulfate adenylyltransferase subunit 1: KBP53_10325; sulfate adenylyltransferase subunit 2: KBP53_10330.
(2) Adenylyl sulfate => 3'-Phosphoadenylyl sulfate. Reaction R00509. No gene is listed for this step.
(3) 3'-Phosphoadenylyl sulfate => Sulfite. Thioredoxin + 3'-Phosphoadenylyl sulfate <=> Thioredoxin disulfide + Sulfite + Adenosine 3',5'-bisphosphate (R02021, EC 1.8.4.8). Catalysed by phosphoadenosine phosphosulfate reductase: KBP53_10335.
(4) Sulfite <=> Hydrogen sulfide. Hydrogen sulfide + 6 Oxidized ferredoxin + 3 H2O <=> Sulfite + 6 Reduced ferredoxin + 6 H+ (R00859, EC 1.8.7.1). Catalysed by sulfite reductase (ferredoxin): KBP53_10345.

Further reactions:
3'-Phosphoadenylyl sulfate => Adenylyl sulfate. 3'-Phosphoadenylyl sulfate + H2O <=> Adenylyl sulfate + Orthophosphate (R00508, EC 3.1.3.7). Catalysed by 3'(2'), 5'-bisphosphate nucleotidase: KBP53_03465; bifunctional oligoribonuclease and PAP phosphatase NrnA: KBP53_07150.
O-Succinyl-L-homoserine + Hydrogen sulfide => Succinate + L-Homocysteine. O-Succinyl-L-homoserine + Hydrogen sulfide <=> L-Homocysteine + Succinate (R01288, EC 2.5.1.48). Catalysed by cystathionine gamma-synthase: KBP53_08945.
Thiosulfate => Sulfite. Thiosulfate + Cyanide ion <=> Sulfite + Thiocyanate (R01931, EC 2.8.1.1). Catalysed by thiosulfate/3-mercaptopyruvate sulfurtransferase: KBP53_02455, KBP53_10185.
L-Homoserine => O-Succinyl-L-homoserine. Succinyl-CoA + L-Homoserine <=> CoA + O-Succinyl-L-homoserine (R01777, EC 2.3.1.46). Catalysed by homoserine O-acetyltransferase/O-succinyltransferase: KBP53_02200.

This pathway is Sulfur metabolism - Corynebacterium genitalium.
KEGG pathway cgp00920
Class: Metabolism > Energy metabolism

Sulfur is an essential element for life and the metabolism of organic sulfur compounds plays an important role in the global sulfur cycle. Sulfur occurs in various oxidation states ranging from +6 in sulfate to -2 in sulfide (H2S). Sulfate reduction can occur in both an energy consuming assimilatory pathway and an energy producing dissimilatory pathway. The assimilatory pathway, which is found in a wide range of organisms, produces reduced sulfur compounds for the biosynthesis of S-containing amino acids and does not lead to direct excretion of sulfide. In the dissimilatory pathway, which is restricted to obligatory anaerobic bacterial and archaeal lineages, sulfate (or sulfur) is the terminal electron acceptor of the respiratory chain producing large quantities of inorganic sulfide. Both pathways start from the activation of sulfate by reaction with ATP to form adenylyl sulfate (APS). In the assimilatory pathway APS is converted to 3'-phosphoadenylyl sulfate (PAPS) and then reduced to sulfite, and sulfite is further reduced to sulfide by the assimilatory sulfite reductase. In the dissimilatory pathway APS is directly reduced to sulfite, and sulfite is further reduced to sulfide by the dissimilatory sulfite reductase. The capacity for oxidation of sulfur is quite widespread among bacteria and archaea, comprising phototrophs and chemolithoautotrophs. The SOX (sulfur-oxidation) system is a well-known sulfur oxidation pathway and is found in both photosynthetic and non-photosynthetic sulfur-oxidizing bacteria. Green sulfur bacteria and purple sulfur bacteria carry out anoxygenic photosynthesis with reduced sulfur compounds such as sulfide and elemental sulfur, as well as thiosulfate (in some species with the SOX system), as the electron donor for photoautotrophic growth. In some chemolithoautotrophic sulfur oxidizers (such as Thiobacillus denitrificans), it has been suggested that dissimilatory sulfur reduction enzymes operate in the reverse direction, forming a sulfur oxidation pathway from sulfite to APS and then to sulfate.

Modules complete in this genome:
Cysteine biosynthesis, serine => cysteine (M00021)
